Pathway: Choline metabolism in cancer - Petaurus breviceps papuanus (sugar glider)
KEGG pathway pbrv05231
Organism: Petaurus breviceps papuanus (sugar glider) (Eukaryotes > Animals > Mammals > other Metatheria)
Derived from the reference map by orthology, which does not show that the pathway is active here.
Class: Human Diseases > Cancer: overview

[Interactions and regulation (reference wiring, genes placed by orthology)]
* EGF group (EGF, PDGFA, PDGFB, PDGFD, PDGFC) activates EGFR/PDGFRA/PDGFRB.
* EGFR/PDGFRA/PDGFRB activates GRB2 and PIK3CB group (PIK3CB, PIK3CD, PIK3CA, PIK3R2, PIK3R1, 138165020 [PIK3R1_2_3], 138165383 [PIK3R1_2_3]).
* GRB2 activates SOS2/SOS1.
* SOS2/SOS1 activates NRAS.
* NRAS activates RAF1 and RALGDS.
* NRAS indirectly activates PLD2/PLD1 and PLCG1.
* RAF1 indirectly activates PLD2/PLD1 and CHKA.
* RAF1 activates MAP2K1/MAP2K2 by phosphorylation.
* MAP2K1/MAP2K2 activates MAPK3/MAPK1 by phosphorylation.
* MAPK3/MAPK1 inhibits PCYT1B/138143747 [PCYT1] by phosphorylation.
* MAPK3/MAPK1 induces expression of PLA2G4A group (PLA2G4A, PLA2G4C, PLA2G4B, PLA2G4E, PLA2G4D, PLA2G4F).
* RALGDS activates MAPK8/MAPK9/MAPK10.
* RALGDS indirectly activates PLD2/PLD1 and CHKA.
* MAPK8/MAPK9/MAPK10 inhibits PCYT1B/138143747 [PCYT1] by phosphorylation.
* MAPK8/MAPK9/MAPK10 induces expression of PLA2G4A group.
* PIK3CB group activates Phosphatidylinositol-3,4,5-trisphosphate.
* PIK3CB group indirectly activates CHKA and PLD2/PLD1.
* Phosphatidylinositol-3,4,5-trisphosphate activates PDPK1.
* PDPK1 activates AKT3/AKT2/AKT1.
* AKT3/AKT2/AKT1 inhibits TSC1/TSC2 by phosphorylation.
* RHEB activates MTOR.
* MTOR activates RPS6KB1/138161665 [RPS6KB]/138161684 [RPS6KB] by phosphorylation.
* MTOR inhibits EIF4EBP1 by phosphorylation.
* SP1 indirectly activates SLC5A7 group (SLC5A7, SLC44A4, SLC44A2, SLC44A5, SLC44A3, SLC22A2, SLC22A3, SLC22A5, 138147903 [SLC22A1], 138173780 [SLC22A4_5_21]).
* HIF1A indirectly activates CHKA.
* Phosphatidate activates RAF1, MTOR, PIP5K1C/PIP5K1B/138162229 [PIP5K] and RAC1/RAC2/RAC3.
* RAC1/RAC2/RAC3 indirectly activates WASF1 group (WASF1, WASF2, WASF3, 138142147 [WASF3]).
* PIP5K1C/PIP5K1B/138162229 [PIP5K] indirectly activates WAS.
* FOS indirectly activates CHKA.
* SP1 indirectly activates PLD2/PLD1.
* SP1 indirectly activates PCYT1B/138143747 [PCYT1].
* Diacylglycerol activates PRKCA/PRKCB/PRKCG.

[Genes]
* PIP5K1C (138160266): 1-phosphatidylinositol-4-phosphate 5-kinase [K00889; EC 2.7.1.68]
* PIP5K1B (138160291): 1-phosphatidylinositol-4-phosphate 5-kinase [K00889; EC 2.7.1.68]
* 138162229: 1-phosphatidylinositol-4-phosphate 5-kinase [K00889; EC 2.7.1.68]
* DGKK (138141684): diacylglycerol kinase (ATP) [K00901; EC 2.7.1.107]
* DGKE (138145851): diacylglycerol kinase (ATP) [K00901; EC 2.7.1.107]
* DGKH (138146647): diacylglycerol kinase (ATP) [K00901; EC 2.7.1.107]
* DGKQ (138148826): diacylglycerol kinase (ATP) [K00901; EC 2.7.1.107]
* DGKA (138154288): diacylglycerol kinase (ATP) [K00901; EC 2.7.1.107]
* DGKI (138160640): diacylglycerol kinase (ATP) [K00901; EC 2.7.1.107]
* DGKG (138162026): diacylglycerol kinase (ATP) [K00901; EC 2.7.1.107]
* DGKZ (138163877): diacylglycerol kinase (ATP) [K00901; EC 2.7.1.107]
* DGKB (138166003): diacylglycerol kinase (ATP) [K00901; EC 2.7.1.107]
* DGKD (138173254): diacylglycerol kinase (ATP) [K00901; EC 2.7.1.107]
* PIK3CB (138142833): phosphatidylinositol-4,5-bisphosphate 3-kinase catalytic subunit alpha/beta/delta [K00922; EC 2.7.1.153]
* PIK3CD (138154225): phosphatidylinositol-4,5-bisphosphate 3-kinase catalytic subunit alpha/beta/delta [K00922; EC 2.7.1.153]
* PIK3CA (138174464): phosphatidylinositol-4,5-bisphosphate 3-kinase catalytic subunit alpha/beta/delta [K00922; EC 2.7.1.153]
* 138143747: choline-phosphate cytidylyltransferase [K00968; EC 2.7.7.15]
* PCYT1B (138144315): choline-phosphate cytidylyltransferase [K00968; EC 2.7.7.15]
* CHPT1 (138166740): diacylglycerol cholinephosphotransferase [K00994; EC 2.7.8.2]
* 138164939: phospholipid phosphatase [K01080; EC 3.1.3.4, 3.1.3.113, 3.1.3.114, 3.1.3.115]
* 138165308: phospholipid phosphatase [K01080; EC 3.1.3.4, 3.1.3.113, 3.1.3.114, 3.1.3.115]
* PLPP1 (138167531): phospholipid phosphatase [K01080; EC 3.1.3.4, 3.1.3.113, 3.1.3.114, 3.1.3.115]
* PLPP2 (138173289): phospholipid phosphatase [K01080; EC 3.1.3.4, 3.1.3.113, 3.1.3.114, 3.1.3.115]
* PLD2 (138142184): phospholipase D1/2 [K01115; EC 3.1.4.4]
* PLD1 (138157778): phospholipase D1/2 [K01115; EC 3.1.4.4]
* PLCG1 (138142530): phosphatidylinositol phospholipase C, gamma-1 [K01116; EC 3.1.4.11]
* PIK3R2 (138143450): phosphoinositide-3-kinase regulatory subunit alpha/beta/delta [K02649]
* 138165020: phosphoinositide-3-kinase regulatory subunit alpha/beta/delta [K02649]
* 138165383: phosphoinositide-3-kinase regulatory subunit alpha/beta/delta [K02649]
* PIK3R1 (138167502): phosphoinositide-3-kinase regulatory subunit alpha/beta/delta [K02649]
* PRKCA (138152611): (RefSeq) protein kinase C alpha type isoform X1 [K02677; EC 2.7.11.13]
* SOS2 (138156847): son of sevenless [K03099]
* SOS1 (138177423): son of sevenless [K03099]
* EGF (138170775): epidermal growth factor [K04357]
* PDGFA (138158718): platelet-derived growth factor subunit A [K04359]
* EGFR (138157940): (RefSeq) epidermal growth factor receptor [K04361; EC 2.7.10.1]
* PDGFRA (138175015): (RefSeq) platelet-derived growth factor receptor alpha isoform X1 [K04363; EC 2.7.10.1]
* GRB2 (138152519): growth factor receptor-bound protein 2 [K04364]
* RAF1 (138158036): (RefSeq) RAF proto-oncogene serine\/threonine-protein kinase [K04366; EC 2.7.11.1]
* MAP2K1 (138169106): (RefSeq) dual specificity mitogen-activated protein kinase kinase 1 isoform X1 [K04368; EC 2.7.12.2]
* MAP2K2 (138160244): (RefSeq) dual specificity mitogen-activated protein kinase kinase 2 isoform X1 [K04369; EC 2.7.12.2]
* MAPK3 (138142603): (RefSeq) mitogen-activated protein kinase 3 isoform X1 [K04371; EC 2.7.11.24]
* MAPK1 (138171419): (RefSeq) mitogen-activated protein kinase 1 [K04371; EC 2.7.11.24]
* FOS (138164434): proto-oncogene protein c-fos [K04379]
* RAC1 (138158739): Ras-related C3 botulinum toxin substrate 1 [K04392]
* MAPK8 (138145585): (RefSeq) mitogen-activated protein kinase 8 isoform X1 [K04440; EC 2.7.11.24]
* MAPK9 (138153422): (RefSeq) mitogen-activated protein kinase 9 isoform X1 [K04440; EC 2.7.11.24]
* MAPK10 (138165197): (RefSeq) mitogen-activated protein kinase 10 isoform X1 [K04440; EC 2.7.11.24]
* AKT3 (138143237): (RefSeq) RAC-gamma serine\/threonine-protein kinase [K04456; EC 2.7.11.1]
* AKT2 (138154252): (RefSeq) RAC-beta serine\/threonine-protein kinase [K04456; EC 2.7.11.1]
* AKT1 (138173755): (RefSeq) RAC-alpha serine\/threonine-protein kinase isoform X1 [K04456; EC 2.7.11.1]
* SP1 (138171648): transcription factor Sp1 [K04684]
* RPS6KB1 (138153771): (RefSeq) ribosomal protein S6 kinase beta-1 isoform X1 [K04688; EC 2.7.11.1]
* 138161665: ribosomal protein S6 kinase beta-2 [K04688; EC 2.7.11.1]
* 138161684: ribosomal protein S6 kinase beta-2 [K04688; EC 2.7.11.1]
* PDGFRB (138172874): (RefSeq) platelet-derived growth factor receptor beta [K05089; EC 2.7.10.1]
* PDGFD (138155340): platelet derived growth factor C/D [K05450]
* PDGFC (138175195): platelet derived growth factor C/D [K05450]
* WAS (138177155): Wiskott-Aldrich syndrome protein [K05747]
* WASF2 (138154569): WAS protein family, member 2 [K05748]
* WASF1 (138152958): WAS protein family, member 1 [K05753]
* 138142147: WAS protein family, member 3 [K06083]
* WASF3 (138154750): WAS protein family, member 3 [K06083]
* PDPK1 (138176766): (RefSeq) 3-phosphoinositide-dependent protein kinase 1 [K06276; EC 2.7.11.1]
* MTOR (138154328): (RefSeq) serine\/threonine-protein kinase mTOR [K07203; EC 2.7.11.1]
* EIF4EBP1 (138152124): eukaryotic translation initiation factor 4E binding protein 1 [K07205]
* TSC1 (138147088): tuberous sclerosis 1 [K07206]
* TSC2 (138141944): tuberous sclerosis 2 [K07207]
* RHEB (138158642): Ras homolog enriched in brain [K07208]
* NRAS (138162824): GTPase NRas [K07828]
* RAC2 (138156648): Ras-related C3 botulinum toxin substrate 2 [K07860]
* RAC3 (138142914): Ras-related C3 botulinum toxin substrate 3 [K07861]
* 138147903: MFS transporter, OCT family, solute carrier family 22 (organic cation transporter), member 1 [K08198]
* SLC22A2 (138147794): MFS transporter, OCT family, solute carrier family 22 (organic cation transporter), member 2 [K08199]
* SLC22A3 (138147795): MFS transporter, OCT family, solute carrier family 22 (organic cation transporter), member 3 [K08200]
* SLC22A5 (138173777): MFS transporter, OCT family, solute carrier family 22 (organic cation transporter), member 4/5/21 [K08202]
* 138173780: MFS transporter, OCT family, solute carrier family 22 (organic cation transporter), member 4/5/21 [K08202]
* HIF1A (138164334): hypoxia-inducible factor 1 alpha [K08268]
* RALGDS (138147084): ral guanine nucleotide dissociation stimulator [K08732]
* CHKA (138144936): choline/ethanolamine kinase [K14156; EC 2.7.1.32, 2.7.1.82]
* SLC5A7 (138165722): solute carrier family 5 (high affinity choline transporter), member 7 [K14387]
* SLC44A3 (138142332): solute carrier family 44 (choline transporter-like protein), member 3 [K15282]
* SLC44A4 (138150207): solute carrier family 44 (choline transporter-like protein), member 2/4/5 [K15377]
* SLC44A2 (138157543): solute carrier family 44 (choline transporter-like protein), member 2/4/5 [K15377]
* SLC44A5 (138172463): solute carrier family 44 (choline transporter-like protein), member 2/4/5 [K15377]
* PLA2G4A (138151014): cytosolic phospholipase A2 [K16342; EC 3.1.1.4]
* PLA2G4C (138173316): cytosolic phospholipase A2 [K16342; EC 3.1.1.4]
* PLA2G4B (138175426): cytosolic phospholipase A2 [K16342; EC 3.1.1.4]
* PLA2G4E (138175432): cytosolic phospholipase A2 [K16342; EC 3.1.1.4]
* PLA2G4D (138175433): cytosolic phospholipase A2 [K16342; EC 3.1.1.4]
* PLA2G4F (138175434): cytosolic phospholipase A2 [K16342; EC 3.1.1.4]
* PDGFB (138173002): platelet-derived growth factor subunit B [K17386]
* GPCPD1 (138141885): glycerophosphocholine phosphodiesterase GPCPD1 [K18695; EC 3.1.4.2]
* PRKCB (138175800): (RefSeq) protein kinase C beta type isoform X1 [K19662; EC 2.7.11.13]
* PRKCG (138173391): (RefSeq) protein kinase C gamma type [K19663; EC 2.7.11.13]
